Methylglyoxal degradation in Hyphococcus luteus

Class: Secondary metabolite metabolism. Proteins placed by automatic annotation (unreviewed entries).

Sub-pathway: (R)-lactate from methylglyoxal
Step 2 of 2: hydroxyacylglutathione hydrolase (EC 3.1.2.6). Genes: gloB (CW354_05890, A0A2S7K8D0)
  an S-(2-hydroxyacyl)glutathione + H2O = a 2-hydroxy carboxylate + glutathione + H(+) [RHEA:21864]
